Organism: Lotus japonicus
Source: MapMan bin assignment (PLAZA 5.0)

Subunit 1 (1):
Lj2g0010994

Subunit 2 (1):
Lj1g0018077

MapMan bin: RNA biosynthesis > DNA-dependent RNA polymerase (Pol) complexes > Pol IV catalytic components
Identifier: 15.1.4
Parent bin: RNA biosynthesis > DNA-dependent RNA polymerase (Pol) complexes
Child terms with annotated genes: RNA biosynthesis > DNA-dependent RNA polymerase (Pol) complexes > Pol IV catalytic components > subunit 1 (1); RNA biosynthesis > DNA-dependent RNA polymerase (Pol) complexes > Pol IV catalytic components > subunit 2 (1)
